Pathway: Glutathione metabolism - Uloborus diversus
KEGG pathway udv00480
Organism: Uloborus diversus (Eukaryotes > Animals > other Arthropods > Chelicerates)
Projected from a reference pathway through KEGG orthologs, so not all of it need apply to this organism.
Only part of this genome's gene assignments is listed here.
Class: Metabolism > Metabolism of other amino acids

## Glutathione biosynthesis, glutamate => glutathione (module M00118, complete in this genome)
Step 1: L-Glutamate => gamma-L-Glutamyl-L-cysteine. ATP + L-Glutamate + L-Cysteine <=> ADP + Orthophosphate + gamma-L-Glutamyl-L-cysteine (R00894, EC 6.3.2.2). Catalysed by glutamate---cysteine ligase catalytic subunit: Gclc (129230109); glutamate---cysteine ligase regulatory subunit: Gclm (129223286).
Step 2: gamma-L-Glutamyl-L-cysteine => Glutathione. ATP + gamma-L-Glutamyl-L-cysteine + Glycine <=> ADP + Orthophosphate + Glutathione (R00497, EC 6.3.2.3). Catalysed by glutathione synthase: 129230592, 129230594.

## Further reactions
* gamma-L-Glutamyl-L-cysteine => L-Cysteine + 5-Oxoproline. gamma-L-Glutamyl-L-cysteine <=> 5-Oxoproline + L-Cysteine (R02743, EC 4.3.2.9). Catalysed by gamma-glutamylcyclotransferase: 129230633.
* 5-Oxoproline => L-Glutamate. ATP + 5-Oxoproline + 2 H2O <=> ADP + Orthophosphate + L-Glutamate (R00251, EC 3.5.2.9). Catalysed by 5-oxoprolinase (ATP-hydrolysing): 129227232.
* NADPH + Glutathione disulfide => NADP+ + Glutathione. 2 Glutathione + NADP+ <=> Glutathione disulfide + NADPH + H+ (R00115, EC 1.8.1.7). Catalysed by glutathione reductase (NADPH): 129232378.
* Glutathione => Glutathione disulfide. Hydrogen peroxide + 2 Glutathione <=> Glutathione disulfide + 2 H2O (R00274, EC 1.11.1.9). Catalysed by glutathione peroxidase: 129220631.
* Glutathione => Cys-Gly + L-Glutamate. Glutathione + H2O <=> Cys-Gly + L-Glutamate (R00494, EC 3.4.19.13). Catalysed by gamma-glutamyltranspeptidase / glutathione hydrolase: 129229520; gamma-glutamyltranspeptidase / glutathione hydrolase / leukotriene-C4 hydrolase: 129223302, 129227327.
* Cys-Gly => Glycine + L-Cysteine. Cys-Gly + H2O <=> L-Cysteine + Glycine (R00899, EC 3.4.11.1, 3.4.11.2). Catalysed by leucyl aminopeptidase: Dip-B (129217306); aminopeptidase N: 129218812, 129228058; cytosol aminopeptidase: 129228232, 129229711.
* Glutathione + L-Amino acid => (5-L-Glutamyl)-L-amino acid + Cys-Gly. Glutathione + L-Amino acid <=> Cys-Gly + (5-L-Glutamyl)-L-amino acid (R01262, EC 2.3.2.2). Catalysed by gamma-glutamyltranspeptidase / glutathione hydrolase: 129229520; gamma-glutamyltranspeptidase / glutathione hydrolase / leukotriene-C4 hydrolase: 129223302, 129227327.
* (5-L-Glutamyl)-L-amino acid <=> 5-Oxoproline + L-Amino acid (R03749, EC 4.3.2.9). Catalysed by gamma-glutamylcyclotransferase: 129230633.
* Glutathione => Glutathione disulfide. Lipid hydroperoxide + 2 Glutathione <=> Lipid + Glutathione disulfide + 2 H2O (R03167, EC 1.11.1.12). Catalysed by phospholipid-hydroperoxide glutathione peroxidase: 129228176.
* RX + Glutathione => R-S-Glutathione. RX + Glutathione <=> Halide + R-S-Glutathione (R03522, EC 2.5.1.18). Catalysed by glutathione S-transferase: 129217273, 129217274, 129218038, 129220940, 129220942, 129220945, 129221349, 129221350, 129221440, 129221896, 129231574; prostaglandin-H2 D-isomerase / glutathione transferase: 129217827; glutathione S-transferase kappa 1: 129227829.
* R-S-Glutathione => R-S-Cysteinylglycine + L-Glutamate. R-S-Glutathione + H2O <=> R-S-Cysteinylglycine + L-Glutamate (R03916, EC 2.3.2.2). Catalysed by gamma-glutamyltranspeptidase / glutathione hydrolase: 129229520; gamma-glutamyltranspeptidase / glutathione hydrolase / leukotriene-C4 hydrolase: 129223302, 129227327.
* R-S-Cysteinylglycine => S-Substituted L-cysteine + Glycine. R-S-Cysteinylglycine + H2O <=> S-Substituted L-cysteine + Glycine (R04951, EC 3.4.11.1, 3.4.11.2). Catalysed by leucyl aminopeptidase: Dip-B; aminopeptidase N: 129218812, 129228058; cytosol aminopeptidase: 129228232, 129229711.
* Glutathione <=> Cys-Gly + 5-Oxoproline (R11861, EC 4.3.2.7). Catalysed by glutathione-specific gamma-glutamylcyclotransferase: 129222645, 129234649.
* Glutathione => Glutathione disulfide. 2 Glutathione + ROOH <=> Glutathione disulfide + H2O + ROH (R12578, EC 1.11.1.27). Catalysed by peroxiredoxin 6: Prx6a (129228262).
* Spermidine => Spermine. S-Adenosylmethioninamine + Spermidine <=> 5'-Methylthioadenosine + Spermine (R02869, EC 2.5.1.22). Catalysed by spermine synthase: Sms (129225073).
* Tryparedoxin => Tryparedoxin disulfide. 2'-Deoxyribonucleoside diphosphate + Tryparedoxin disulfide + H2O <=> Ribonucleoside diphosphate + Tryparedoxin (R08363, EC 1.17.4.1). Catalysed by ribonucleoside-diphosphate reductase subunit M1: RnrL (129224733); ribonucleoside-diphosphate reductase subunit M2: 129217681, 129217704, 129218797, 129233538, 129233678.
* Trypanothione => Trypanothione disulfide. 2'-Deoxyribonucleoside diphosphate + Trypanothione disulfide + H2O <=> Ribonucleoside diphosphate + Trypanothione (R08364, EC 1.17.4.1). Catalysed by ribonucleoside-diphosphate reductase subunit M1: RnrL; ribonucleoside-diphosphate reductase subunit M2: 129217681, 129217704, 129218797, 129233538, 129233678.
* NADP+ => NADPH. Isocitrate + NADP+ <=> 2-Oxoglutarate + CO2 + NADPH + H+ (R00267, EC 1.1.1.42). Catalysed by isocitrate dehydrogenase: Idh (129221269), 129232347, 129233885.
* NADP+ => NADPH. 6-Phospho-D-gluconate + NADP+ <=> D-Ribulose 5-phosphate + CO2 + NADPH + H+ (R01528, EC 1.1.1.44). Catalysed by 6-phosphogluconate dehydrogenase: Pgd (129225577).
* NADP+ => NADPH. beta-D-Glucose 6-phosphate + NADP+ <=> D-Glucono-1,5-lactone 6-phosphate + NADPH + H+ (R02736, EC 1.1.1.363, 1.1.1.49). Catalysed by glucose-6-phosphate 1-dehydrogenase: 129217593, 129225139.
* L-Ornithine => Putrescine. L-Ornithine <=> Putrescine + CO2 (R00670, EC 4.1.1.17). Catalysed by ornithine decarboxylase: 129219740, 129219926, 129221150.
* Putrescine => Spermidine. S-Adenosylmethioninamine + Putrescine <=> 5'-Methylthioadenosine + Spermidine (R01920, EC 2.5.1.16). Catalysed by spermidine synthase: SpdS (129230603).
* Cadaverine => Aminopropylcadaverine. S-Adenosylmethioninamine + Cadaverine <=> 5'-Methylthioadenosine + Aminopropylcadaverine (R08359, EC 2.5.1.16). Catalysed by spermidine synthase: SpdS.

## Modules complete in this genome
* Glutathione biosynthesis, glutamate => glutathione (M00118)
